Folate biosynthesis in Basilea psittacipulmonis DSM 24701

Genome GCF_000743945.1 (Betaproteobacteria); 7 of 9 orthologous groups present.

- FolE2, GTP cyclohydrolase II (COG1469; EC 3.5.4.16): IX83_RS03575 (WP_038499283.1, 259 aa)
- NIF3, GTP cyclohydrolase II (COG0327; EC 3.5.4.16): IX83_RS00785 (WP_038498058.1, 261 aa)
- FolB, Dihydroneopterin aldolase (COG1539; EC 4.1.2.25): IX83_RS01630 (WP_038498434.1, 121 aa)
- FolK, 7,8-dihydro-6-hydroxymethylpterin-pyrophosphokinase (COG0801; EC 2.7.6.3): IX83_RS06215 (WP_038500377.1, 157 aa)
- FolP, Dihydropteroate synthase (COG0294; EC 2.5.1.15): IX83_RS05965 (WP_038500270.1, 279 aa)
- FolC, Folylpolyglutamate synthase/Dihydrofolate synthase (COG0285; EC 6.3.2.12;EC 6.3.2.17): IX83_RS04100 (WP_162273007.1, 431 aa)
- FolA, Dihydrofolate reductase (COG0262; EC 1.5.1.3): IX83_RS03190 (WP_038499121.1, 159 aa)
Not found in this genome: FolE (COG0302), PhoA (COG1785)
